Purine nucleoside salvage in Mariniradius saccharolyticus AK6

Class: Purine metabolism. Proteins placed by automatic annotation (unreviewed entries).

Other members. Genes: C943_02482 (M7X1F9), C943_02483 (M7Y297)
